Organism: Solanum tuberosum
Source: MapMan bin assignment (PLAZA 5.0)

Genes assigned to this bin (1):
- LOC102586507 (uncharacterized LOC102586507)

MapMan bin: Solute transport > channels > fluoride anion export channel (FEX)
Identifier: 24.3.16
Parent bin: Solute transport > channels
